Nitrotoluene degradation - Streptomyces qaidamensis
KEGG pathway stsi00633
Organism: Streptomyces qaidamensis (Prokaryotes > Bacteria > Actinomycetota > Streptomyces)
The steps and any description are KEGG's general ones. This genome's genes are matched to them by orthology.
Class: Metabolism > Xenobiotics biodegradation and metabolism

Reactions
- Trinitrotoluene => 4-Hydroxylamino-2,6-dinitrotoluene. Trinitrotoluene + 2 NADPH + 2 H+ <=> 4-Hydroxylamino-2,6-dinitrotoluene + 2 NADP+ + H2O (R08014, EC 1.-.-.-). Catalysed by N-ethylmaleimide reductase: A4E84_16065.
- 2,4-Diamino-6-nitrotoluene <=> 2,4-Diamino-6-hydroxylaminotoluene (R08034, EC 1.12.99.6). Catalysed by hydrogenase large subunit: A4E84_03965; hydrogenase small subunit: A4E84_03970.
- Trinitrotoluene => 4-Hydroxylamino-2,6-dinitrotoluene. Trinitrotoluene + 2 NADH + 2 H+ <=> 4-Hydroxylamino-2,6-dinitrotoluene + 2 NAD+ + H2O (R08017, EC 1.-.-.-). Catalysed by N-ethylmaleimide reductase: A4E84_16065.
- Trinitrotoluene => 2-Hydroxylamino-4,6-dinitrotoluene. Trinitrotoluene + 2 NADH + 2 H+ <=> 2-Hydroxylamino-4,6-dinitrotoluene + 2 NAD+ + H2O (R08042, EC 1.-.-.-). Catalysed by N-ethylmaleimide reductase: A4E84_16065.
